# Non-homologous end-joining - Streptomyces huasconensis
KEGG pathway shk03450
Organism: Streptomyces huasconensis (Prokaryotes > Bacteria > Actinomycetota > Streptomyces)
Genes are placed on KEGG's reference pathway by orthology. The organism may not use every step.
Class: Genetic Information Processing > Replication and repair

Nonhomologous end joining (NHEJ) eliminates DNA double-strand breaks (DSBs) by direct ligation. NHEJ involves binding of the KU heterodimer to double-stranded DNA ends, recruitment of DNA-PKcs (MRX complex in yeast), processing of ends, and recruitment of the DNA ligase IV (LIG4)-XRCC4 complex, which brings about ligation. A recent study shows that bacteria accomplish NHEJ using just two proteins (Ku and DNA ligase), whereas eukaryotes require many factors. NHEJ repairs DSBs at all stages of the cell cycle, bringing about the ligation of two DNA DSBs without the need for sequence homology, and so is error-prone.

Genes:
J2N69_25285: Ku protein [K10979]
J2N69_33495: Ku protein [K10979]
ligD (J2N69_25280): non-homologous end-joining DNA ligase [K01971; EC 6.5.1.1]
